Pyridoxal 5'-phosphate salvage in Sulfitobacter sabulilitoris

Class: Cofactor metabolism. Proteins placed by automatic annotation (unreviewed entries).

Sub-pathway: pyridoxal 5'-phosphate from pyridoxine 5'-phosphate
Step 1 of 1: pyridoxal 5'-phosphate synthase (EC 1.4.3.5). Genes: pdxH (FDT80_04585, A0A5S3PMQ3)
  pyridoxine 5'-phosphate + O2 = pyridoxal 5'-phosphate + H2O2 [RHEA:15149]
  pyridoxamine 5'-phosphate + O2 + H2O = pyridoxal 5'-phosphate + H2O2 + NH4(+) [RHEA:15817]
